Organism: Rattus norvegicus (translated from human by orthology)
Evidence: text mining, prediction, high-throughput screens or automatic expansion of pathway diagrams; not curated as such by hand

Text-mined or predicted regulation:
1. Transcription factors without a cited paper, each regulates transcription of [this gene product]: A0A8I5ZMQ8, Esr1, Gata3 [PAZAR, DoRothEA confidence D]; Foxa1 [HOCOMOCO, PAZAR, DoRothEA confidence C]

Target: Spink13
Identifier: D3ZVP0
Protein name: Serine protease inhibitor Kazal-type 13